# Selenocompound metabolism - Turneriella parva
KEGG pathway tpx00450
Organism: Turneriella parva (Prokaryotes > Bacteria > Spirochaetota > Turneriella)
Derived from the reference map by orthology, which does not show that the pathway is active here.
Class: Metabolism > Metabolism of other amino acids

Reactions
  L-Selenocysteine => L-Alanine + Hydrogen selenide. L-Selenocysteine + Reduced acceptor <=> Hydrogen selenide + L-Alanine + Acceptor (R03599, EC 4.4.1.16). Catalysed by cysteine desulfurase / selenocysteine lyase: Turpa_2690.
  Hydrogen selenide => Selenophosphoric acid. ATP + Hydrogen selenide + H2O <=> AMP + Selenophosphoric acid + Orthophosphate (R03595, EC 2.7.9.3). Catalysed by selenide, water dikinase: Turpa_1585.
  Selenate => Adenylyl selenate. ATP + Selenate <=> Diphosphate + Adenylyl selenate (R04929, EC 2.7.7.4). Catalysed by sulfate adenylyltransferase subunit 1: Turpa_3806; sulfate adenylyltransferase subunit 2: Turpa_3805.
  L-Selenocysteine => L-Selenocystathionine. O-Phosphorylhomoserine + L-Selenocysteine <=> L-Selenocystathionine + Orthophosphate (R04944, EC 2.5.1.48). Catalysed by cystathionine gamma-synthase: Turpa_0097.
  Selenohomocysteine => L-Selenomethionine. Selenohomocysteine + 5-Methyltetrahydropteroyltri-L-glutamate <=> L-Selenomethionine + Tetrahydropteroyltri-L-glutamate (R09365, EC 2.1.1.13). Catalysed by 5-methyltetrahydrofolate--homocysteine methyltransferase: Turpa_2126.
  L-Selenomethionine => Selenomethionyl-tRNA(Met). ATP + L-Selenomethionine + tRNA(Met) <=> AMP + Diphosphate + Selenomethionyl-tRNA(Met) (R04773, EC 6.1.1.10). Catalysed by methionyl-tRNA synthetase: Turpa_3213.
  L-Selenocysteine => L-Selenocystathionine. O-Succinyl-L-homoserine + L-Selenocysteine <=> L-Selenocystathionine + Succinate (R04946, EC 2.5.1.48). Catalysed by cystathionine gamma-synthase: Turpa_0097.
  Selenite => Hydrogen selenide. Hydrogen selenide + 3 NADP+ + 3 H2O <=> Selenite + 3 NADPH + 5 H+ (R03596, EC 1.8.1.9). Catalysed by thioredoxin reductase (NADPH): Turpa_2853.
  Methylselenic acid => Methaneselenol. 2 NADPH + 2 H+ + Methylselenic acid <=> 2 NADP+ + 2 H2O + Methaneselenol (R09372, EC 1.8.1.9). Catalysed by thioredoxin reductase (NADPH): Turpa_2853.
